Isopentenyl diphosphate biosynthesis via DXP pathway in Metabacillus lacus

Class: Isoprenoid biosynthesis. Proteins placed by automatic annotation (unreviewed entries).

Sub-pathway: isopentenyl diphosphate from 1-deoxy-D-xylulose 5-phosphate
Step 1 of 6: 1-deoxy-D-xylulose-5-phosphate reductoisomerase (EC 1.1.1.267). Genes: dxr (GJU40_00395, A0A7X2LWV5)
  2-C-methyl-D-erythritol 4-phosphate + NADP(+) = 1-deoxy-D-xylulose 5-phosphate + NADPH + H(+) [RHEA:13717]
Step 2 of 6: 2-C-methyl-D-erythritol 4-phosphate cytidylyltransferase (EC 2.7.7.60). Genes: ispD (GJU40_10470, A0A7X2IZB0)
  2-C-methyl-D-erythritol 4-phosphate + CTP + H(+) = 4-CDP-2-C-methyl-D-erythritol + diphosphate [RHEA:13429]
Step 3 of 6: 4-(cytidine 5'-diphospho)-2-C-methyl-D-erythritol kinase (EC 2.7.1.148). Genes: ispE (GJU40_12440, A0A7X2LXV4)
  4-CDP-2-C-methyl-D-erythritol + ATP = 4-CDP-2-C-methyl-D-erythritol 2-phosphate + ADP + H(+) [RHEA:18437]
Step 4 of 6: 2-C-methyl-D-erythritol 2,4-cyclodiphosphate synthase (EC 4.6.1.12). Genes: ispF (GJU40_10465, A0A7X2IZL2)
  4-CDP-2-C-methyl-D-erythritol 2-phosphate = 2-C-methyl-D-erythritol 2,4-cyclic diphosphate + CMP [RHEA:23864]
Step 5 of 6: (E)-4-hydroxy-3-methylbut-2-enyl-diphosphate synthase (flavodoxin) (EC 1.17.7.3). Genes: ispG (GJU40_03715, A0A7X2IY51)
  (2E)-4-hydroxy-3-methylbut-2-enyl diphosphate + oxidized [flavodoxin] + H2O + 2 H(+) = 2-C-methyl-D-erythritol 2,4-cyclic diphosphate + reduced [flavodoxin] [RHEA:43604]
Step 6 of 6: 4-hydroxy-3-methylbut-2-enyl diphosphate reductase (EC 1.17.7.4). Genes: ispH (GJU40_03760, A0A7X2LYV1)
  isopentenyl diphosphate + 2 oxidized [2Fe-2S]-[ferredoxin] + H2O = (2E)-4-hydroxy-3-methylbut-2-enyl diphosphate + 2 reduced [2Fe-2S]-[ferredoxin] + 2 H(+) [RHEA:24488]
  dimethylallyl diphosphate + 2 oxidized [2Fe-2S]-[ferredoxin] + H2O = (2E)-4-hydroxy-3-methylbut-2-enyl diphosphate + 2 reduced [2Fe-2S]-[ferredoxin] + 2 H(+) [RHEA:24825]
